Protein homeostasis > ubiquitin-proteasome system > membrane-associated protein degradation > ER-associated protein degradation (ERAD) > substrate processing > deglycosylating peptide:N-glycanase (PNG1)
Oryza brachyantha, MapMan bin assignment (PLAZA 5.0)

Identifier: 19.2.4.2.3.4
Parent bin: Protein homeostasis > ubiquitin-proteasome system > membrane-associated protein degradation > ER-associated protein degradation (ERAD) > substrate processing

Genes assigned to this bin (1):
- LOC102701646 (peptide-N(4)-(N-acetyl-beta-glucosaminyl)asparagine amidase)
